One subsystem of 16bestgem Dictyota dichotoma MALE, a genome-scale metabolic model of Dictyota dichotoma: 4 reactions and 6 genes.

reaction | equation | compartment | EC | gene rule | PMID
4-methylsalicylate hydroxylase | 4-methylsalicylate + dioxygen + NADH + 2 H+ => 4-methylcatechol + CO2 + H2O + NAD+ | cytosol | - | (D_dichotoma_M_contig64_17353_1) or (D_dichotoma_M_contig2251_7549_1) or (D_dichotoma_M_contig1954_6032_1) or (D_dichotoma_M_contig273_9436_1) | -
5-methylsalicylate hydroxylase | 2 H+ + 5-methylsalicylate + dioxygen + NADH => 4-methylcatechol + CO2 + H2O + NAD+ | cytosol | - | (D_dichotoma_M_contig64_17353_1) or (D_dichotoma_M_contig1954_6032_1) or (D_dichotoma_M_contig2251_7549_1) or (D_dichotoma_M_contig273_9436_1) | -
acibenzolar-S-methyl esterase | acibenzolar-S-methyl + H2O => acibenzolar + methanol | cytosol | - | (D_dichotoma_M_contig2170_7202_1) or (D_dichotoma_M_contig164_4454_1) | -
RXNQT-4366 | methylsalicylate + H2O => H+ + salicylate + methanol | cytosol | - | (D_dichotoma_M_contig2170_7202_1) or (D_dichotoma_M_contig164_4454_1) | -

Subsystem: methylsalicylate degradation